Organism: Daucus carota subsp. Sativus
Source: CarrotCyc enzyme list, placed on PMN pathways by enzyme name (computationally predicted pathway/genome database)

Reaction steps:
1. NAD+ + NADPH <=> NADH + NADP+ (EC 1.6.1.2, 1.6.1.1, 1.6.1.3)
   no enzyme is linked to this step in the database
   follows step 3
2. NAD+ + ATP => H+ + NADP+ + ADP (EC 2.7.1, 2.7.1.23)
   enzyme: NAD kinase, encoded by DCAR_019616, DCAR_003586, DCAR_002082, DCAR_024415
   follows step 3
3. NADP+ + H2O => NAD+ + phosphate (EC 3.1.3.108; location: periplasm (sensu Gram-negative Bacteria), cytosol)
   no enzyme is linked to this step in the database
   follows step 1
4. 4 H+ [out] + NAD+ [in] + a ubiquinol <=> 5 H+ [in] + NADH [in] + a ubiquinone (EC 7.1.1.2; location: inner membrane (sensu Gram-negative Bacteria))
   enzyme: NADH:ubiquinone oxidoreductase (H+-transporting), encoded by DCAR_032432, DCAR_032435, DCAR_032437, DCAR_032439, DCAR_032440, DCAR_032441, DCAR_032449, DCAR_032454, DCAR_032460, DCAR_022566, DCAR_018446, DCAR_022973, DCAR_005908, DCAR_016383, DCAR_016635, DCAR_018912, DCAR_017304, DCAR_007011, DCAR_019791, DCAR_011353, DCAR_015141, DCAR_032222, DCAR_012818, DCAR_004435, DCAR_004694, DCAR_013214, DCAR_001523, DCAR_014159, DCAR_013570, DCAR_029715, DCAR_002637, DCAR_010342, DCAR_004357, DCAR_001258, DCAR_031187, DCAR_004436, DCAR_023590, DCAR_023961, DCAR_025955, DCAR_010652, DCAR_022340, DCAR_025811, DCAR_016384, DCAR_022476, DCAR_025284, DCAR_022732, DCAR_031657, DCAR_020275, DCAR_032488, DCAR_032489, DCAR_032530, DCAR_032536, DCAR_032539, DCAR_032540, DCAR_032541, DCAR_032546, DCAR_027363, DCAR_027069, DCAR_031202, DCAR_028366, DCAR_022339, DCAR_030570
   enzyme: NADH:ubiquinone oxidoreductase, encoded by DCAR_006357, DCAR_008071, DCAR_013180, DCAR_004134, DCAR_012979, DCAR_019198, DCAR_028133, DCAR_018950
5. NADH + ATP => H+ + NADPH + ADP (EC 2.7.1, 2.7.1.86)
   no enzyme is linked to this step in the database
   follows step 6
6. NADPH + H2O => NADH + phosphate (EC 3.1.3)
   no enzyme is linked to this step in the database
   follows step 4

Genes (72): DCAR_019616, DCAR_003586, DCAR_002082, DCAR_024415, nad4, nad3, DCAR_032437, nad9, DCAR_032440, DCAR_032441, nad7, nad4L, nad6, DCAR_022566, DCAR_018446, DCAR_022973, DCAR_005908, DCAR_016383, DCAR_016635, ndhI, DCAR_006357, DCAR_017304, DCAR_007011, DCAR_019791, DCAR_008071, DCAR_013180, DCAR_011353, DCAR_015141, DCAR_032222, DCAR_012818, DCAR_004435, DCAR_004694, DCAR_013214, DCAR_001523, DCAR_014159, DCAR_004134, DCAR_013570, DCAR_029715, DCAR_002637, DCAR_010342, DCAR_004357, DCAR_001258, DCAR_031187, DCAR_004436, DCAR_012979, DCAR_023590, DCAR_023961, DCAR_025955, DCAR_010652, DCAR_022340, DCAR_025811, DCAR_016384, DCAR_022476, DCAR_025284, DCAR_022732, DCAR_031657, DCAR_019198, DCAR_020275, ndhK, ndhC, ndhB, ndhD, ndhG, ndhA, DCAR_027363, DCAR_028133, DCAR_027069, DCAR_031202, DCAR_028366, DCAR_022339, DCAR_030570, DCAR_018950

Pathway name: NAD/NADH phosphorylation and dephosphorylation

Identifier: PWY-5083
Pathway class: NAD Metabolism
Linked pathways: NAD+ -> NAD de novo biosynthesis I (from aspartate)
Evidence in the reference record: computational

Summary (from the reference record of this pathway):
General Background The pyridine nucleotides coenzymes NAD and NADP are omnipresent in all living organisms and are involved in a vast amount of reactions with an enormous variety of corresponding enzymes (>17% of all classified enzymes). The majority of these enzymes exhibit absolute stereospecificity, and use the coenzymes as acceptors for a hydride ion (H-) or an equivalent thereof originating from the reaction substrate. In most cases there is a specific interaction between the enzyme and the coenzyme, causing a change in the coenzyme stereochemistry. Based on this fact the pyridine nucleotide coenzymes are sometimes referred to as "cosubstrates" [PMID 3157549]. The dynamics and regulative aspects of both phosphorylation and desphosphorylation of NAD and NADH are not well understood. Whereas the importance of e.g. NAD(H) and NADP(H) is obvious through their close involvement in energy metabolism and reductive biosynthesis, their interconversion and the role of some of the participating enzymes requires further research. About This Pathway NAD kinases are found in all organisms indicating a crucial role for this enzyme. The enzymes have been discussed in the context of maintaining a physiological balance of reactive oxygen species (ROS) generated in mitochondria [PMID 15247403], where significant changes in the NADP+/NAD+ ratio arte observed upon oxidative stress [PMID 11337409]. On the other side a novel NADH kinase has been identified in Arabidopsis which is not associated with mitochondria and related metabolic processes. This NADH kinase has been discussed in connection with an increased metabolic flexibility of nicotinamide metabolism by uncoupling NADP+ synthesis from the redox status of the corresponding pool. However, further research is required to precisely describe its physiological role in the cell [PMID 15347288]. The interconversion of NAD+ to NAD(H) can be performed by two enzymes that are included in this pathway, the NAD(P) transhydrogenase (E.C. 1.6.1.1) where another pyridine nucleotide redox carrier is the acceptor of the hydride ion [PMID 10548498], and the NADH-ubiquinone oxidoreductase (E.C. 1.6.5.3), (also referred to as complex I), which couples oxidation of NAD(H) to the reduction of ubiquinone (and vice versa) [PMID 12837548]. The hydrolysis of NADP and NADPH in plants is carried out by corresponding phosphatases in dependence on the plant developmental stages and metabolic requirements. The NADP phosphatase activity correlates with the dormancy state of Avena sativa caryopses being involved in the maintenance of steady ratios of NADP and NADPH during seed imbibition, in spite of likewise increased NAD kinase activities [PMID 10944152]. While all of the processes and reactions mentioned so far are universal, the last two enzymes in this pathway have been described only in certain eukaryotic organisms. NADH kinase has been described only in green plants and several yeast species [PMID 15347288, 642063, 642066], and NADPH phosphatase was described only in Zea mays [PMID 16658848].
